Organism: Salirhabdus euzebyi. Proteins placed by automatic annotation (unreviewed entries).

Member: glucose-6-phosphate isomerase (EC 5.3.1.9). Genes: pgi (HNQ94_001860, A0A841Q4S5)
  alpha-D-glucose 6-phosphate = beta-D-fructose 6-phosphate [RHEA:11816]
Member: triose-phosphate isomerase (EC 5.3.1.1). Genes: tpiA (HNQ94_002018, A0A841Q536)
  D-glyceraldehyde 3-phosphate = dihydroxyacetone phosphate [RHEA:18585]
Member: phosphoenolpyruvate carboxykinase (ATP) (EC 4.1.1.49). Genes: pckA (HNQ94_001840, A0A841Q4Q2)
  oxaloacetate + ATP = phosphoenolpyruvate + ADP + CO2 [RHEA:18617]
Member: L-serine ammonia-lyase (EC 4.3.1.17). Genes: HNQ94_001410 (A0A841Q3J7)
  L-serine = pyruvate + NH4(+) [RHEA:19169]

Pathway: gluconeogenesis (carbohydrate biosynthesis) in Salirhabdus euzebyi.
